Organism: Dichanthelium oligosanthes
Source: PlantRegMap (part 1 of 2)
Method: promoter motif matches that lie in conserved elements or pass the FunTFBS conservation filter

Targets with a functional binding site (FunTFBS) (615):
Do004959.1, Do004913.1, Do004765.1, Do018475.1, Do000080.1, Do006915.1, Do014793.1, Do017879.1, Do004965.1, Do001164.1, Do024700.1, Do021253.1, Do006855.1, Do024621.1, Do007596.1, Do001445.1, Do014441.1, Do004894.1, Do011597.1, Do002199.1, Do004223.1, Do018987.1, Do002944.1, Do026189.1, Do022385.1,
Do028890.1, Do011720.1, Do002799.1, Do020800.1, Do019366.1, Do010678.1, Do025589.1, Do011546.1, Do027079.1, Do015562.1, Do016681.1, Do015690.1, Do024725.1, Do018619.1, Do027575.1, Do006200.1, Do016250.1, Do013892.1, Do028365.1, Do021240.1, Do013961.1, Do025553.1, Do012130.1, Do013172.1, Do011440.1,
Do018714.1, Do005247.1, Do008513.1, Do015250.1, Do011894.1, Do021323.1, Do007477.1, Do020418.1, Do017293.1, Do014142.1, Do007395.1, Do011795.1, Do023083.1, Do018252.1, Do007341.1, Do022211.1, Do008707.1, Do003705.1, Do017271.1, Do006583.1, Do008136.1, Do015211.1, Do022811.1, Do001554.1, Do006986.1,
Do004585.1, Do016969.1, Do027202.1, Do012786.1, Do025420.1, Do020113.1, Do016871.1, Do027768.1, Do014994.1, Do001239.1, Do014774.1, Do023634.1, Do003211.1, Do016618.1, Do024182.1, Do005440.1, Do001664.1, Do006438.1, Do014646.1, Do010643.1, Do029964.1, Do027496.1, Do016786.1, Do002207.1, Do009044.1,
Do023241.1, Do028044.1, Do029091.1, Do021539.1, Do020020.1, Do000817.1, Do022187.1, Do017608.1, Do002212.1, Do014198.1, Do025247.1, Do013213.1, Do028471.1, Do003031.1, Do005497.1, Do016370.1, Do008894.1, Do012237.1, Do001587.1, Do013253.1, Do025968.1, Do004072.1, Do015167.1, Do018440.1, Do024720.1,
Do003756.1, Do007433.1, Do025773.1, Do006235.1, Do003149.1, Do018462.1, Do026887.1, Do029695.1, Do009248.1, Do006804.1, Do012409.1, Do002653.1, Do000015.1, Do013136.1, Do011338.1, Do001857.1, Do006665.1, Do017721.1, Do027484.1, Do005995.1, Do009515.1, Do014832.1, Do013582.1, Do013086.1, Do021258.1,
Do004036.1, Do011310.1, Do013109.1, Do027452.1, Do006894.1, Do010659.1, Do020804.1, Do012167.1, Do001079.1, Do020823.1, Do029273.1, Do019237.1, Do016009.1, Do013786.1, Do019028.1, Do023809.1, Do020890.1, Do016402.1, Do018162.1, Do008524.1, Do001436.1, Do003293.1, Do015659.1, Do005945.1, Do002352.1,
Do027769.1, Do005671.1, Do012141.1, Do003004.1, Do021679.1, Do008833.1, Do001082.1, Do024460.1, Do006345.1, Do024775.1, Do010345.1, Do009335.1, Do021903.1, Do007354.1, Do010520.1, Do006437.1, Do022651.1, Do016084.1, Do006572.1, Do009165.1, Do003370.1, Do027852.1, Do001631.1, Do000025.1, Do005454.1,
Do011573.1, Do015997.1, Do020373.1, Do005443.1, Do024926.1, Do002570.1, Do019338.1, Do000072.1, Do005471.1, Do015674.1, Do025238.1, Do005486.1, Do026844.1, Do001576.1, Do003807.1, Do005112.1, Do015717.1, Do001289.1, Do013304.1, Do028141.1, Do026222.1, Do017580.1, Do003922.1, Do006419.1, Do001213.1,
Do006654.1, Do004272.1, Do025713.1, Do021175.1, Do018152.1, Do007121.1, Do026888.1, Do023697.1, Do011595.1, Do000862.1, Do010804.1, Do017231.1, Do029632.1, Do001315.1, Do006137.1, Do026564.1, Do024735.1, Do019902.1, Do022562.1, Do009924.1, Do025781.1, Do005992.1, Do009938.1, Do002429.1, Do016002.1,
Do005118.1, Do002228.1, Do022113.1, Do005259.1, Do026962.1, Do007949.1, Do010498.1, Do020782.1, Do011538.1, Do012665.1, Do016913.1, Do018952.1, Do001800.1, Do011232.1, Do006343.1, Do004195.1, Do026157.1, Do011635.1, Do024717.1, Do002677.1, Do015932.1, Do007688.1, Do014119.1, Do004972.1, Do016878.1,
Do018898.1, Do009830.1, Do018409.1, Do010815.1, Do014387.1, Do014955.1, Do000474.1, Do016609.1, Do027111.1, Do019408.1, Do012503.1, Do005913.1, Do003690.1, Do002414.1, Do020859.1, Do017784.1, Do013568.1, Do018170.1, Do001058.1, Do017154.1, Do012412.1, Do024208.1, Do017528.1, Do017651.1, Do017683.1,
Do021222.1, Do024045.1, Do004532.1, Do001624.1, Do013178.1, Do007566.1, Do024767.1, Do005311.1, Do015363.1, Do029390.1, Do015691.1, Do002755.1, Do014613.1, Do008132.1, Do001240.1, Do010916.1, Do028366.1, Do013069.1, Do014444.1, Do026488.1, Do002516.1, Do002531.1, Do013485.1, Do003700.1, Do028278.1,
Do017372.1, Do004447.1, Do017648.1, Do013767.1, Do005031.1, Do010898.1, Do025946.1, Do013837.1, Do010241.1, Do003716.1, Do025598.1, Do008693.1, Do003841.1, Do017125.1, Do018481.1, Do010665.1, Do017903.1, Do006617.1, Do001340.1, Do005077.1, Do008579.1, Do023317.1, Do009955.1, Do015052.1, Do023943.1,
Do008850.1, Do020513.1, Do006535.1, Do020826.1, Do013421.1, Do022532.1, Do003206.1, Do003896.1, Do024108.1, Do002450.1, Do008364.1, Do020798.1, Do018163.1, Do011341.1, Do023069.1, Do027457.1, Do010545.1, Do000439.1, Do005781.1, Do002303.1, Do017432.1, Do001608.1, Do007112.1, Do006296.1, Do011886.1,
Do006324.1, Do009896.1, Do024794.1, Do004362.1, Do002679.1, Do003128.1, Do002962.1, Do017674.1, Do019473.1, Do012968.1, Do003764.1, Do006826.1, Do021628.1, Do015720.1, Do015637.1, Do006055.1, Do008939.1, Do021392.1, Do003503.1, Do021800.1, Do000716.1, Do011325.1, Do027234.1, Do021627.1, Do023968.1,
Do011465.1, Do010137.1, Do008842.1, Do019860.1, Do008921.1, Do016714.1, Do027807.1, Do024185.1, Do013864.1, Do014326.1, Do000601.1, Do003567.1, Do011642.1, Do020762.1, Do016971.1, Do007360.1, Do005294.1, Do014398.1, Do020163.1, Do026234.1, Do027207.1, Do002307.1, Do015026.1, Do008595.1, Do006467.1,
Do017198.1, Do007821.1, Do009706.1, Do021110.1, Do021574.1, Do004969.1, Do010243.1, Do006998.1, Do013440.1, Do001925.1, Do010975.1, Do000566.1, Do004473.1, Do022409.1, Do025986.1, Do019039.1, Do003280.1, Do016487.1, Do016610.1, Do015098.1, Do011577.1, Do017657.1, Do017591.1, Do001747.1, Do011885.1,
Do025901.1, Do006799.1, Do002357.1, Do027022.1, Do006556.1, Do024347.1, Do005940.1, Do001039.1, Do014692.1, Do018282.1, Do004915.1, Do007969.1, Do015779.1, Do012658.1, Do005390.1, Do003813.1, Do026426.1, Do026214.1, Do022859.1, Do018757.1, Do010129.1, Do018971.1, Do007811.1, Do010592.1, Do012408.1,
Do005873.1, Do005245.1, Do005910.1, Do028548.1, Do030061.1, Do014287.1, Do022162.1, Do025145.1, Do016138.1, Do029158.1, Do007301.1, Do017129.1, Do006116.1, Do021864.1, Do016935.1, Do012116.1, Do011306.1, Do021506.1, Do020153.1, Do018096.1, Do009264.1, Do001563.1, Do004964.1, Do004977.1, Do003471.1,
Do005071.1, Do009534.1, Do017650.1, Do006598.1, Do028207.1, Do025371.1, Do014290.1, Do008946.1, Do012946.1, Do015546.1, Do000894.1, Do015794.1, Do022405.1, Do019614.1, Do012295.1, Do004309.1, Do027456.1, Do010703.1, Do005868.1, Do002745.1, Do022348.1, Do006446.1, Do012373.1, Do012586.1, Do013102.1,
Do022261.1, Do018532.1, Do016203.1, Do007389.1, Do003114.1, Do011957.1, Do025585.1, Do006118.1, Do004766.1, Do022535.1, Do021130.1, Do017828.1, Do010497.1, Do003732.1, Do017798.1, Do011520.1, Do005697.1, Do027498.1, Do027945.1, Do004218.1, Do011428.1, Do000457.1, Do013060.1, Do022237.1, Do016598.1,
Do025143.1, Do020419.1, Do007152.1, Do020380.1, Do013632.1, Do010230.1, Do012387.1, Do008222.1, Do025060.1, Do024456.1, Do013461.1, Do011497.1, Do003537.1, Do019051.1, Do012048.1, Do013132.1, Do011081.1, Do006607.1, Do010722.1, Do018753.1, Do002523.1, Do024855.1, Do024757.1, Do004993.1, Do025605.1,
Do019153.1, Do012809.1, Do000312.1, Do008262.1, Do004719.1, Do015874.1, Do023626.1, Do027686.1, Do016082.1, Do003496.1, Do017618.1, Do019169.1, Do025602.1, Do006874.1, Do011703.1, Do021403.1, Do004046.1, Do000736.1, Do011874.1, Do007002.1, Do006666.1, Do021072.1, Do008741.1, Do003231.1, Do001354.1,
Do018010.1, Do027315.1, Do000088.1, Do023628.1, Do014356.1, Do010004.1, Do023390.1, Do009639.1, Do027697.1, Do003615.1, Do003743.1, Do017910.1, Do001167.1, Do006238.1, Do003776.1

Targets with a motif in a conserved element (2781):
Do015389.1, Do013428.1, Do002288.1, Do001393.1, Do002764.1, Do016013.1, Do011509.1, Do004288.1, Do000347.1, Do002768.1, Do005531.1, Do006231.1, Do021465.1, Do020885.1, Do006497.1, Do019671.1, Do011475.1, Do014669.1, Do002381.1, Do010809.1, Do012558.1, Do019392.1, Do020828.1, Do021560.1, Do010640.1,
Do001709.1, Do010217.1, Do026619.1, Do010929.1, Do022031.1, Do018728.1, Do003954.1, Do006237.1, Do012318.1, Do010305.1, Do017621.1, Do011491.1, Do006134.1, Do020171.1, Do014151.1, Do020639.1, Do001091.1, Do026524.1, Do008732.1, Do019394.1, Do008719.1, Do014200.1, Do004092.1, Do029953.1, Do000349.1,
Do015447.1, Do005891.1, Do010136.1, Do021847.1, Do025368.1, Do016968.1, Do017152.1, Do017737.1, Do007866.1, Do009141.1, Do017871.1, Do013991.1, Do003731.1, Do002636.1, Do025643.1, Do002396.1, Do015839.1, Do026031.1, Do014155.1, Do012796.1, Do009600.1, Do021908.1, Do026696.1, Do013214.1, Do025964.1,
Do026911.1, Do020270.1, Do010104.1, Do025617.1, Do017022.1, Do023848.1, Do015038.1, Do026588.1, Do003886.1, Do020600.1, Do022765.1, Do003855.1, Do003617.1, Do021601.1, Do016128.1, Do011209.1, Do019840.1, Do001646.1, Do000122.1, Do024734.1, Do020405.1, Do000455.1, Do014029.1, Do016515.1, Do006019.1,
Do002818.1, Do003553.1, Do021380.1, Do003073.1, Do006904.1, Do002457.1, Do003299.1, Do000051.1, Do015265.1, Do000872.1, Do009244.1, Do000912.1, Do012511.1, Do004769.1, Do000955.1, Do018456.1, Do007314.1, Do007902.1, Do028479.1, Do012289.1, Do019118.1, Do014523.1, Do015623.1, Do011337.1, Do024618.1,
Do011629.1, Do027811.1, Do015066.1, Do000619.1, Do014628.1, Do019837.1, Do010509.1, Do001616.1, Do000633.1, Do006424.1, Do019971.1, Do025979.1, Do015971.1, Do021880.1, Do015933.1, Do009702.1, Do011623.1, Do017714.1, Do022287.1, Do001640.1, Do016690.1, Do022964.1, Do003276.1, Do023557.1, Do018094.1,
Do003271.1, Do002845.1, Do000635.1, Do001613.1, Do009198.1, Do005554.1, Do010078.1, Do003284.1, Do027995.1, Do000756.1, Do016268.1, Do028209.1, Do002422.1, Do020197.1, Do026557.1, Do003295.1, Do015387.1, Do004851.1, Do016095.1, Do006256.1, Do002739.1, Do013717.1, Do002183.1, Do001484.1, Do003800.1,
Do003738.1, Do026304.1, Do000834.1, Do026785.1, Do002699.1, Do019540.1, Do008058.1, Do024594.1, Do008763.1, Do020935.1, Do027121.1, Do005111.1, Do016039.1, Do004254.1, Do026873.1, Do020523.1, Do026244.1, Do019014.1, Do018982.1, Do026535.1, Do017303.1, Do004400.1, Do006591.1, Do004774.1, Do018142.1,
Do016419.1, Do001283.1, Do011943.1, Do029354.1, Do001689.1, Do011375.1, Do022023.1, Do015378.1, Do013745.1, Do008243.1, Do025151.1, Do014259.1, Do009601.1, Do013795.1, Do002810.1, Do015548.1, Do014581.1, Do023408.1, Do017488.1, Do013761.1, Do004800.1, Do016940.1, Do005376.1, Do004935.1, Do006755.1,
Do025483.1, Do004481.1, Do029162.1, Do003070.1, Do027414.1, Do020061.1, Do018894.1, Do024523.1, Do027816.1, Do025595.1, Do012635.1, Do004059.1, Do008386.1, Do020543.1, Do012034.1, Do002681.1, Do015400.1, Do002705.1, Do019331.1, Do021738.1, Do008460.1, Do004057.1, Do000437.1, Do004620.1, Do018492.1,
Do014767.1, Do014377.1, Do006484.1, Do021674.1, Do023635.1, Do003604.1, Do026525.1, Do009857.1, Do001648.1, Do006041.1, Do015427.1, Do016115.1, Do005008.1, Do019303.1, Do015811.1, Do024910.1, Do002370.1, Do000524.1, Do019836.1, Do005721.1, Do016148.1, Do000363.1, Do011979.1, Do024470.1, Do018874.1,
Do000575.1, Do005822.1, Do002979.1, Do008834.1, Do019044.1, Do019043.1, Do018743.1, Do007193.1, Do017286.1, Do012470.1, Do019192.1, Do023703.1, Do012932.1, Do028293.1, Do006993.1, Do014136.1, Do008493.1, Do017878.1, Do002276.1, Do022606.1, Do012188.1, Do013131.1, Do009961.1, Do004791.1, Do011752.1,
Do022925.1, Do020259.1, Do016172.1, Do023813.1, Do007588.1, Do003383.1, Do021890.1, Do011531.1, Do002734.1, Do014212.1, Do021567.1, Do020943.1, Do011944.1, Do015506.1, Do009314.1, Do004269.1, Do008453.1, Do019745.1, Do001675.1, Do018737.1, Do010352.1, Do027509.1, Do001691.1, Do023894.1, Do000729.1,
Do000643.1, Do004819.1, Do023961.1, Do026996.1, Do009848.1, Do000603.1, Do012745.1, Do009603.1, Do011547.1, Do009155.1, Do000081.1, Do007070.1, Do006524.1, Do007331.1, Do013763.1, Do003343.1, Do005343.1, Do013384.1, Do016389.1, Do015673.1, Do005007.1, Do026992.1, Do002131.1, Do002143.1, Do021741.1,
Do000250.1, Do021148.1, Do003806.1, Do023248.1, Do009553.1, Do019527.1, Do023167.1, Do015606.1, Do000334.1, Do011823.1, Do003735.1, Do024826.1, Do002126.1, Do026088.1, Do016053.1, Do001183.1, Do008824.1, Do002970.1, Do027687.1, Do003957.1, Do002208.1, Do025937.1, Do001626.1, Do017472.1, Do019056.1,
Do024732.1, Do015025.1, Do007264.1, Do012516.1, Do018015.1, Do020484.1, Do016560.1, Do026491.1, Do021120.1, Do017260.1, Do003910.1, Do015409.1, Do024697.1, Do026396.1, Do006801.1, Do016696.1, Do002475.1, Do010935.1, Do003900.1, Do008387.1, Do007085.1, Do027716.1, Do010760.1, Do025004.1, Do023561.1,
Do010501.1, Do007036.1, Do003751.1, Do006622.1, Do016310.1, Do022480.1, Do011383.1, Do011879.1, Do003711.1, Do027685.1, Do002209.1, Do025872.1, Do027730.1, Do025832.1, Do008697.1, Do016036.1, Do025421.1, Do008631.1, Do005853.1, Do026271.1, Do003459.1, Do015596.1, Do026008.1, Do014464.1, Do027651.1,
Do010967.1, Do002201.1, Do022894.1, Do012484.1, Do000388.1, Do021575.1, Do001061.1, Do017399.1, Do003435.1, Do019158.1, Do021449.1, Do003552.1, Do010645.1, Do015181.1, Do006534.1, Do014085.1, Do012493.1, Do016377.1, Do002466.1, Do001655.1, Do012925.1, Do000684.1, Do022681.1, Do017326.1, Do021858.1,
Do018216.1, Do018518.1, Do012636.1, Do028973.1, Do003243.1, Do013324.1, Do006190.1, Do024358.1, Do002432.1, Do018843.1, Do025515.1, Do014944.1, Do013016.1, Do013261.1, Do011285.1, Do011732.1, Do018098.1, Do022739.1, Do000658.1, Do010791.1, Do019415.1, Do003669.1, Do026260.1, Do009874.1, Do009508.1,
Do024753.1, Do024848.1, Do010285.1, Do007207.1, Do023201.1, Do011545.1, Do004280.1, Do015789.1, Do017061.1, Do011641.1, Do016904.1, Do018452.1, Do006479.1, Do001831.1, Do007254.1, Do004792.1, Do006088.1, Do001900.1, Do022045.1, Do015367.1, Do018671.1, Do007292.1, Do007850.1, Do002151.1, Do013809.1,
Do020011.1, Do016049.1, Do019073.1, Do005691.1, Do012047.1, Do003728.1, Do007622.1, Do023286.1, Do015415.1, Do011638.1, Do009105.1, Do006275.1, Do023320.1, Do009692.1, Do018321.1, Do007912.1, Do012815.1, Do006604.1, Do021183.1, Do013923.1, Do006294.1, Do022029.1, Do000650.1, Do000118.1, Do019621.1,
Do006961.1, Do002192.1, Do014870.1, Do020973.1, Do009066.1, Do007818.1, Do024948.1, Do014057.1, Do012697.1, Do012896.1, Do003633.1, Do021136.1, Do006202.1, Do008246.1, Do015134.1, Do022063.1, Do023434.1, Do010375.1, Do010781.1, Do003268.1, Do004680.1, Do006878.1, Do012792.1, Do012748.1, Do001674.1,
Do014619.1, Do027613.1, Do011401.1, Do014822.1, Do014753.1, Do013051.1, Do013106.1, Do021436.1, Do019035.1, Do026175.1, Do018629.1, Do016146.1, Do019491.1, Do013924.1, Do008469.1, Do014747.1, Do011856.1, Do005103.1, Do002290.1, Do011791.1, Do003584.1, Do013479.1, Do020663.1, Do015006.1, Do002612.1,
Do001840.1, Do002306.1, Do011418.1, Do008988.1, Do013976.1, Do016280.1, Do002419.1, Do018729.1, Do028418.1, Do019909.1, Do000423.1, Do007800.1, Do009735.1, Do025168.1, Do022531.1, Do013940.1, Do006633.1, Do006807.1, Do028431.1, Do021426.1, Do021949.1, Do011617.1, Do012913.1, Do018848.1, Do006513.1,
Do024145.1, Do004401.1, Do017402.1, Do021985.1, Do004332.1, Do012282.1, Do004387.1, Do017023.1, Do008625.1, Do025198.1, Do015531.1, Do017234.1, Do001688.1, Do028439.1, Do027967.1, Do007757.1, Do002390.1, Do006179.1, Do023180.1, Do016037.1, Do022024.1, Do021257.1, Do010686.1, Do013144.1, Do021103.1,
Do004829.1, Do025983.1, Do017201.1, Do019309.1, Do011378.1, Do016747.1, Do006249.1, Do012823.1, Do023206.1, Do022737.1, Do018196.1, Do008549.1, Do017609.1, Do002989.1, Do004574.1, Do007617.1, Do012292.1, Do014652.1, Do021515.1, Do023018.1, Do006875.1, Do008271.1, Do003835.1, Do020461.1, Do005971.1,
Do018651.1, Do024839.1, Do028939.1, Do022490.1, Do001848.1, Do027222.1, Do020793.1, Do028100.1, Do004907.1, Do006547.1, Do001863.1, Do024298.1, Do001350.1, Do007827.1, Do008452.1, Do011815.1, Do024846.1, Do010477.1, Do015054.1, Do028013.1, Do011587.1, Do001123.1, Do023328.1, Do007291.1, Do000480.1,
Do020194.1, Do017228.1, Do004003.1, Do018633.1, Do011019.1, Do020601.1, Do005482.1, Do006241.1, Do010376.1, Do019686.1, Do014545.1, Do017105.1, Do010492.1, Do028997.1, Do005421.1, Do025668.1, Do021684.1, Do004324.1, Do027519.1, Do000364.1, Do018618.1, Do020917.1, Do002332.1, Do013330.1, Do003193.1,
Do009697.1, Do006285.1, Do018815.1, Do023844.1, Do000156.1, Do014494.1, Do007576.1, Do006849.1, Do005019.1, Do009941.1, Do017889.1, Do008367.1, Do010208.1, Do015744.1, Do020851.1, Do001542.1, Do006935.1, Do002420.1, Do013477.1, Do021021.1, Do015725.1, Do017230.1, Do021537.1, Do019704.1, Do015646.1,
Do001950.1, Do015276.1, Do007783.1, Do002571.1, Do022362.1, Do002574.1, Do013525.1, Do005275.1, Do026762.1, Do021514.1, Do018022.1, Do012483.1, Do012399.1, Do002234.1, Do001822.1, Do009545.1, Do009234.1, Do028685.1, Do019889.1, Do009351.1, Do023341.1, Do004004.1, Do018801.1, Do014827.1, Do000161.1,
Do012313.1, Do010737.1, Do005261.1, Do015047.1, Do004136.1, Do004797.1, Do010387.1, Do005663.1, Do000632.1, Do005048.1, Do000421.1, Do016391.1, Do016430.1, Do015722.1, Do001498.1, Do002909.1, Do012261.1, Do015201.1, Do022130.1, Do002371.1, Do017520.1, Do002850.1, Do012459.1, Do023292.1, Do004632.1,
Do000843.1, Do007335.1, Do000482.1, Do014061.1, Do014237.1, Do002054.1, Do012232.1, Do009005.1, Do025495.1, Do021491.1, Do001960.1, Do002833.1, Do008330.1, Do021667.1, Do022693.1, Do008744.1, Do010873.1, Do013829.1, Do010046.1, Do010350.1, Do003538.1, Do017227.1, Do016847.1, Do005474.1, Do015065.1,
Do012677.1, Do007058.1, Do005956.1, Do014025.1, Do000203.1, Do009023.1, Do021508.1, Do020865.1, Do028601.1, Do021111.1, Do020608.1, Do008585.1, Do019687.1, Do012782.1, Do023569.1, Do020294.1, Do008519.1, Do011519.1, Do029383.1, Do018974.1, Do009065.1, Do005912.1, Do023896.1, Do024758.1, Do017390.1,
Do011148.1, Do028227.1, Do014465.1, Do015922.1, Do020607.1, Do019182.1, Do013816.1, Do010662.1, Do022567.1, Do007769.1, Do011252.1, Do019932.1, Do012637.1, Do020541.1, Do001606.1, Do019885.1, Do021200.1, Do013284.1, Do001044.1, Do005097.1, Do006769.1, Do001780.1, Do027103.1, Do001508.1, Do029014.1,
Do012381.1, Do011427.1, Do016279.1, Do016559.1, Do024251.1, Do006464.1, Do019022.1, Do004091.1, Do023240.1, Do001878.1, Do023463.1, Do000323.1, Do014001.1, Do004956.1, Do023585.1, Do004822.1, Do008575.1, Do010268.1, Do024478.1, Do018870.1, Do002129.1, Do008896.1, Do021750.1, Do006450.1, Do015962.1,
Do005748.1, Do015984.1, Do009613.1, Do018084.1, Do001021.1, Do026151.1, Do019766.1, Do003845.1, Do012138.1, Do000266.1, Do008572.1, Do016213.1, Do023750.1, Do009324.1, Do005414.1, Do023816.1, Do017750.1, Do014911.1, Do014931.1, Do016535.1, Do002637.1, Do018118.1, Do009776.1, Do019298.1, Do005010.1,
Do003986.1, Do014067.1, Do021445.1, Do017632.1, Do007563.1, Do014157.1, Do014131.1, Do012980.1, Do029594.1, Do013140.1, Do000533.1, Do010895.1, Do012617.1, Do019567.1, Do021671.1, Do015508.1, Do026889.1, Do009443.1, Do007920.1, Do021993.1, Do000467.1, Do011151.1, Do002951.1, Do028647.1, Do010165.1,
Do005819.1, Do018474.1, Do013052.1, Do014069.1, Do019894.1, Do014754.1, Do011354.1, Do007774.1, Do007224.1, Do000703.1, Do004901.1, Do014616.1, Do011382.1, Do013323.1, Do001151.1, Do016855.1, Do025919.1, Do001109.1, Do021339.1, Do023226.1, Do005797.1, Do009635.1, Do003288.1, Do027278.1, Do017249.1,
Do019294.1, Do003624.1, Do000007.1, Do018140.1, Do001467.1, Do006211.1, Do008445.1, Do006677.1, Do016665.1, Do015282.1, Do010634.1, Do023224.1, Do019863.1, Do019277.1, Do014896.1, Do006336.1, Do027368.1, Do025426.1, Do005304.1, Do006631.1, Do005869.1, Do016620.1, Do011186.1, Do024917.1, Do015704.1,
Do010377.1, Do016038.1, Do014661.1, Do011044.1, Do004133.1, Do023885.1, Do007612.1, Do010328.1, Do026759.1, Do019024.1, Do012827.1, Do026833.1, Do021245.1, Do008713.1, Do007567.1, Do004658.1, Do028817.1, Do005687.1, Do020496.1, Do004154.1, Do000530.1, Do003394.1, Do000111.1, Do018746.1, Do026180.1,
Do017188.1, Do001871.1, Do011493.1, Do011205.1, Do014271.1, Do004747.1, Do014657.1, Do008544.1, Do029761.1, Do017085.1, Do016363.1, Do012972.1, Do007660.1, Do010507.1, Do007514.1, Do005296.1, Do012094.1, Do018198.1, Do023370.1, Do001511.1, Do021598.1, Do016066.1, Do022038.1, Do022626.1, Do001006.1,
Do020110.1, Do004495.1, Do016134.1, Do007259.1, Do006299.1, Do016778.1, Do003932.1, Do012460.1, Do001069.1, Do015642.1, Do023656.1, Do001686.1, Do005160.1, Do001671.1, Do002751.1, Do018482.1, Do011175.1, Do007047.1, Do012640.1, Do006201.1, Do020542.1, Do013992.1, Do016112.1, Do025613.1, Do003535.1,
Do007710.1, Do025770.1, Do024239.1, Do029193.1, Do005645.1, Do006498.1, Do025963.1, Do001427.1, Do005620.1, Do017294.1, Do004396.1, Do001337.1, Do021000.1, Do003549.1, Do012857.1, Do002497.1, Do006873.1, Do018087.1, Do016886.1, Do009657.1, Do010698.1, Do000923.1, Do025917.1, Do000995.1, Do012043.1,
Do005681.1, Do019079.1, Do018662.1, Do000909.1, Do006575.1, Do000783.1, Do000624.1, Do023589.1, Do000494.1, Do024906.1, Do028395.1, Do016129.1, Do004938.1, Do004541.1, Do002386.1, Do019482.1, Do006234.1, Do018830.1, Do026843.1, Do001106.1, Do009842.1, Do011541.1, Do010191.1, Do005876.1, Do024113.1

Regulon: Do004310.1 targets
